Peptidoglycan recycling in Stappia indica

Class: Cell wall biogenesis. Proteins placed by automatic annotation (unreviewed entries).

Member: anhydro-N-acetylmuramic acid kinase (EC 2.7.1.170). Genes: anmK (SAMN05421512_101360, A0A285RC10)
  1,6-anhydro-N-acetyl-beta-muramate + ATP + H2O = N-acetyl-D-muramate 6-phosphate + ADP + H(+) [RHEA:24952]
